One subsystem of Gut microbiome atlas model msp_1637, a genome-scale metabolic model of unclassified Ruminococcaceae (metagenomic species pangenome msp_1637): 3 reactions.
The model file names no subsystems; reactions are grouped by the subsystem or pathway that their identifiers have in BiGG, VMH, KEGG or MetaCyc, so a group may be only a fragment of its pathway.

1. CTP:3-deoxy-D-manno-octulosonate cytidylyltransferase, EC 2.7.7.38
   CTP + KDO => PPi + CMP-KDO  (cytosol)

2. UDP-3-O-acetylglucosamine deacetylase, EC 3.5.1.-
   H2O + UDP-3-O-(beta-hydroxymyristoyl)-N-acetylglucosamine => Acetate + UDP-3-O-(beta-hydroxymyristoyl)-D-glucosamine  (cytosol)

3. sedoheptulose 7-phosphate isomerase, EC 5.-.-.-
   Sedoheptulose7-phosphate <=> D-Glycero-D-manno-heptose7-phosphate  (cytosol)

Subsystem: Lipopolysaccharide biosynthesis